IMP biosynthesis via salvage pathway in Adlercreutzia muris

Class: Purine metabolism. Proteins placed by automatic annotation (unreviewed entries).

Sub-pathway: IMP from hypoxanthine
Step 1 of 1: hypoxanthine phosphoribosyltransferase (EC 2.4.2.8). Genes: hpt (F8D48_08230, A0A7C8BW94)
  IMP + diphosphate = hypoxanthine + 5-phospho-alpha-D-ribose 1-diphosphate [RHEA:17973]
  GMP + diphosphate = guanine + 5-phospho-alpha-D-ribose 1-diphosphate [RHEA:25424]
